Pathway: Carbon fixation pathways in prokaryotes - Methylovirgula ligni
KEGG pathway mlg00720
Organism: Methylovirgula ligni (Prokaryotes > Bacteria > Alphaproteobacteria > Methylovirgula)
Projected from a reference pathway through KEGG orthologs, so not all of it need apply to this organism.
Class: Metabolism > Energy metabolism

Carbon fixation is an important pathway for autotrophs living in various environments. Plants and cyanobacteria fix CO2 as organic compounds using solar energy mainly by the reductive pentose phosphate cycle (also called Calvin cycle, Calvin-Benson cycle, or Calvin-Benson-Bassham cycle). There are, at least, five additional carbon fixation pathways known to exist in autotrophic bacteria and archaea, which differ in reducing compounds, energy source, and oxygen sensitivity of enzymes. (i) The reductive citric acid cycle (Arnon-Buchanan cycle) is found in microaerophiles and anaerobes, such as green sulfur bacteria. In one complete turn of this cycle, four molecules of CO2 are fixed by the enzymes that are sensitive to oxygen, resulting in the production of one molecule of oxaloacetate, which is itself an intermediate of the cycle. (ii) The reductive acetyl-CoA pathway (Wood-Ljungdahl pathway) is found in strictly anaerobic bacteria and archaea (Proteobacteria, Planctomycetes, Spirochaetes, and Euryarchaeota), some of which are methane-forming. A bifunctional enzyme, carbon monoxide dehydrogenase/acetyl-CoA synthase, catalyzes the reactions from CO2 to CO and from CO2 to a methyl group, and then to generate acetyl-CoA. (iii) The 3-hydroxypropionate bicycle is found in some green non-sulphur bacteria of the family Chloroflexaceae. In one complete turn of this bicycle, three molecules of bicarbonate are converted into one molecule of pyruvate. In addition, this bicycle provides the secondary benefit of useful intermediates for biosynthesis: acetyl-CoA, glyoxylate, and succinyl-CoA. (iv) The hydroxypropionate-hydroxybutyrate cycle is found in aerobic Crenarchaeota, Acidianus, Metallosphaera, and Sulfolobales. Some of the intermediates and the carboxylation reactions are the same as in the 3-hydroxypropionate bicycle. One complete turn of this cycle generates two molecules of acetyl-CoA, one of which is reutilized in the the cycle and the other is removed for cell material biosynthesis. (v) The dicarboxylate-hydroxybutyrate cycle was named after its intermediates: succinate (a kind of dicarboxylate) and hydroxybutyrate. This cycle has been found only in Ignicoccus hospitals, a strictly anaerobic hyperthermophilic archaea. Recent genome study suggests that this cycle may exist in Desulfurococcales (to which Ignicoccus belongs) and Thermoproteales (a taxon close to the origin of archaea). The first half of the cycle, from acetyl-CoA to succinate-CoA, corresponds to the reductive citric acid cycle and the latter half of the cycle, from succinate-CoA to two molecules of acetyl-CoA, corresponds to the hydroxypropionate-hydroxybutyrate cycle.

## Phosphate acetyltransferase-acetate kinase pathway, acetyl-CoA => acetate (module M00579, complete in this genome)
1. Acetyl-CoA <=> Acetyl phosphate. Acetyl-CoA + Orthophosphate <=> CoA + Acetyl phosphate (R00230, EC 2.3.1.8). Catalysed by phosphate acetyltransferase: CWB41_08640.
2. Acetyl phosphate <=> Acetate. ATP + Acetate <=> ADP + Acetyl phosphate (R00315, EC 2.7.2.1). Catalysed by acetate kinase: CWB41_08645.

## Reductive citrate cycle (Arnon-Buchanan cycle) (module M00173, partly present)
1. Acetyl-CoA => Pyruvate. Reaction R01196 or R10866. No gene is listed for this step.
2. Pyruvate => Phosphoenolpyruvate. ATP + Pyruvate + Orthophosphate <=> AMP + Phosphoenolpyruvate + Diphosphate (R00206, EC 2.7.9.1). Catalysed by pyruvate, orthophosphate dikinase: CWB41_08595, CWB41_11595.
3. Phosphoenolpyruvate => Oxaloacetate. Orthophosphate + Oxaloacetate <=> H2O + Phosphoenolpyruvate + CO2 (R00345, EC 4.1.1.31). Catalysed by phosphoenolpyruvate carboxylase: CWB41_15570.
* Alternative to steps 2-3: Pyruvate => Oxaloacetate. ATP + Pyruvate + HCO3- <=> ADP + Orthophosphate + Oxaloacetate (R00344, EC 6.4.1.1). Catalysed by pyruvate carboxylase: pyc (CWB41_01580).
4. Oxaloacetate => (S)-Malate. (S)-Malate + NAD+ <=> Oxaloacetate + NADH + H+ (R00342, EC 1.1.1.37). Catalysed by malate dehydrogenase: mdh (CWB41_06255).
5. (S)-Malate <=> Fumarate. (S)-Malate <=> Fumarate + H2O (R01082, EC 4.2.1.2). Catalysed by fumarate hydratase, class I: CWB41_09170; fumarate hydratase, class II: fumC (CWB41_15575).
6. Fumarate <=> Succinate. Quinone + Succinate <=> Hydroquinone + Fumarate (R02164, EC 1.3.5.1). Catalysed by succinate dehydrogenase flavoprotein subunit: CWB41_02595; succinate dehydrogenase iron-sulfur subunit: CWB41_02590; succinate dehydrogenase cytochrome b subunit: sdhC (CWB41_02605); succinate dehydrogenase membrane anchor subunit: sdhD (CWB41_02600).
7. Succinate => Succinyl-CoA. ATP + Succinate + CoA <=> ADP + Orthophosphate + Succinyl-CoA (R00405, EC 6.2.1.5). Catalysed by succinyl-CoA synthetase alpha subunit: CWB41_06245; succinyl-CoA synthetase beta subunit: CWB41_06250.
8. Succinyl-CoA => 2-Oxoglutarate. Reaction R01197. No gene is listed for this step.
9. 2-Oxoglutarate => Isocitrate. Isocitrate + NADP+ <=> 2-Oxoglutarate + CO2 + NADPH + H+ (R00267, EC 1.1.1.42). Catalysed by isocitrate dehydrogenase: CWB41_09580.
10. Isocitrate => cis-Aconitate. Isocitrate <=> cis-Aconitate + H2O (R01900, EC 4.2.1.3). Catalysed by aconitate hydratase A / 2-methylisocitrate dehydratase: acnA (CWB41_02915).
11. cis-Aconitate => Citrate. Citrate <=> cis-Aconitate + H2O (R01325, EC 4.2.1.3). Catalysed by aconitate hydratase A / 2-methylisocitrate dehydratase: acnA.
12. Citrate => (3S)-Citryl-CoA. Reaction R01322. No gene is listed for this step.
13. (3S)-Citryl-CoA => Oxaloacetate + Acetyl-CoA. Reaction R00354. No gene is listed for this step.

## Further reactions
* Acetyl-CoA => Malonyl-CoA. ATP + Acetyl-CoA + HCO3- <=> ADP + Orthophosphate + Malonyl-CoA (R00742, EC 6.4.1.2). Catalysed by acetyl-CoA carboxylase, biotin carboxylase subunit: accC (CWB41_13670); acetyl-CoA carboxylase carboxyl transferase subunit alpha: CWB41_03005; acetyl-CoA carboxylase carboxyl transferase subunit beta: CWB41_08965; acetyl-CoA carboxylase biotin carboxyl carrier protein: accB (CWB41_13675).
* L-Malyl-CoA <=> Acetyl-CoA + Glyoxylate (R00473, EC 4.1.3.24). Catalysed by malyl-CoA/(S)-citramalyl-CoA lyase: CWB41_04715.
* Propanoyl-CoA => L-erythro-3-Methylmalyl-CoA. Propanoyl-CoA + Glyoxylate <=> L-erythro-3-Methylmalyl-CoA (R00934, EC 4.1.3.24). Catalysed by malyl-CoA/(S)-citramalyl-CoA lyase: CWB41_04715.
* 3-Methylfumaryl-CoA => (3S)-Citramalyl-CoA. 3-Methylfumaryl-CoA + H2O <=> (3S)-Citramalyl-CoA (R09282, EC 4.2.1.153). Catalysed by 3-methylfumaryl-CoA hydratase: CWB41_06950.
* (3S)-Citramalyl-CoA <=> Acetyl-CoA + Pyruvate (R00237, EC 4.1.3.25). Catalysed by malyl-CoA/(S)-citramalyl-CoA lyase: CWB41_04715.
* Acetoacetyl-CoA => Acetyl-CoA. 2 Acetyl-CoA <=> CoA + Acetoacetyl-CoA (R00238, EC 2.3.1.9). Catalysed by acetyl-CoA C-acetyltransferase: CWB41_09215.
* Formate + Tetrahydrofolate => 10-Formyltetrahydrofolate. Tetrahydrofolate + Formate + ATP <=> ADP + Orthophosphate + 10-Formyltetrahydrofolate (R00943, EC 6.3.4.3). Catalysed by formate--tetrahydrofolate ligase: CWB41_14880.
* 10-Formyltetrahydrofolate => 5,10-Methenyltetrahydrofolate. 5,10-Methenyltetrahydrofolate + H2O <=> 10-Formyltetrahydrofolate + H+ (R01655, EC 3.5.4.9). Catalysed by methenyltetrahydrofolate cyclohydrolase: CWB41_15795.
* 5,10-Methylenetetrahydrofolate => 5-Methyltetrahydrofolate. 5-Methyltetrahydrofolate + NAD+ <=> 5,10-Methylenetetrahydrofolate + NADH + H+ (R07168, EC 1.5.1.54). Catalysed by methylenetetrahydrofolate reductase (NADH): metF (CWB41_00570).
* Acetate => Acetyl-CoA. ATP + Acetate + CoA <=> AMP + Diphosphate + Acetyl-CoA (R00235, EC 6.2.1.1). Catalysed by acetyl-CoA synthetase: acs (CWB41_03290).

## Modules complete in this genome
* Phosphate acetyltransferase-acetate kinase pathway, acetyl-CoA => acetate (M00579)
